MapMan bin: Protein modification > ADP-ribosylation > protein ADP-ribosyltransferase (PARP)
Species: Oropetium thomaeum
Database: MapMan bin assignment (PLAZA 5.0)
Identifier: 18.5.1
Parent bin: Protein modification > ADP-ribosylation

Genes assigned to this bin (3):
- Ot_Chr3_g22335
- Ot_Chr1_g11344
- Ot_Chr7_g24368
